Organism: Lentilactobacillus kisonensis DSM 19906 = JCM 15041. Proteins placed by automatic annotation (unreviewed entries).

Sub-pathway: L-leucine from 3-methyl-2-oxobutanoate
Step 4 of 4: branched-chain-amino-acid transaminase (EC 2.6.1.42). Genes: FC98_GL000736 (A0A0R1NYK7)
  L-leucine + 2-oxoglutarate = 4-methyl-2-oxopentanoate + L-glutamate [RHEA:18321]
  L-isoleucine + 2-oxoglutarate = (S)-3-methyl-2-oxopentanoate + L-glutamate [RHEA:24801]
  L-valine + 2-oxoglutarate = 3-methyl-2-oxobutanoate + L-glutamate [RHEA:24813]
Step 4 of 4: branched-chain-amino-acid transaminase (EC 2.6.1.42). Genes: FC98_GL000738 (A0A0R1NVG5)
  L-isoleucine + 2-oxoglutarate = (S)-3-methyl-2-oxopentanoate + L-glutamate [RHEA:24801]
  L-leucine + 2-oxoglutarate = 4-methyl-2-oxopentanoate + L-glutamate [RHEA:18321]
  L-valine + 2-oxoglutarate = 3-methyl-2-oxobutanoate + L-glutamate [RHEA:24813]

Pathway: L-leucine biosynthesis (amino-acid biosynthesis) in Lentilactobacillus kisonensis DSM 19906 = JCM 15041.
